Polyketide sugar unit biosynthesis - Actinoplanes missouriensis
KEGG pathway ams00523
Organism: Actinoplanes missouriensis (Prokaryotes > Bacteria > Actinomycetota > Actinoplanes)
Derived from the reference map by orthology, which does not show that the pathway is active here.
Class: Metabolism > Metabolism of terpenoids and polyketides

[dTDP-L-megosamine biosynthesis (module M00800, complete in this genome)]
1) dTDP-4-oxo-6-deoxy-D-glucose => dTDP-3,4-dioxo-2,6-dideoxy-D-glucose. dTDP-4-oxo-6-deoxy-D-glucose <=> dTDP-3,4-dioxo-2,6-dideoxy-D-glucose + H2O (R05518, EC 4.2.1.159). Catalysed by dTDP-4-dehydro-6-deoxy-alpha-D-glucopyranose 2,3-dehydratase: AMIS_50580.
2) dTDP-3,4-dioxo-2,6-dideoxy-D-glucose => dTDP-3-amino-2,3,6-trideoxy-4-keto-D-glucose. dTDP-3,4-dioxo-2,6-dideoxy-D-glucose + L-Glutamate <=> dTDP-3-amino-2,3,6-trideoxy-4-keto-D-glucose + 2-Oxoglutarate (R06631, EC 2.6.1.-). Catalysed by dTDP-3-amino-2,3,6-trideoxy-4-keto-D-glucose/dTDP-3-amino-3,4,6-trideoxy-alpha-D-glucose/dTDP-2,6-dideoxy-D-kanosamine transaminase: AMIS_50590, AMIS_56730.
3) dTDP-3-amino-2,3,6-trideoxy-4-keto-D-glucose => dTDP-3-N,N-dimethylamino-2,3,6-trideoxy-4-keto-D-glucose. 2 S-Adenosyl-L-methionine + dTDP-3-amino-2,3,6-trideoxy-4-keto-D-glucose <=> 2 S-Adenosyl-L-homocysteine + dTDP-3-N,N-dimethylamino-2,3,6-trideoxy-4-keto-D-glucose (R11045, EC 2.1.1.-). Catalysed by dTDP-3-amino-2,3,6-trideoxy-4-keto-D-glucose/dTDP-3-amino-3,4,6-trideoxy-alpha-D-glucopyranose N,N-dimethyltransferase: AMIS_50600.
4) dTDP-3-N,N-dimethylamino-2,3,6-trideoxy-4-keto-D-glucose <=> dTDP-3-N,N-dimethylamino-4-oxo-2,3,6-trideoxy-L-allose (R11046, EC 5.1.3.-). Catalysed by 5-epimerase: AMIS_50610.
5) dTDP-3-N,N-dimethylamino-4-oxo-2,3,6-trideoxy-L-allose <=> dTDP-L-megosamine (R11047). Catalysed by dTDP-4-keto-6-deoxyhexose 4-ketoreductase: AMIS_50620.

[dTDP-L-Rha biosynthesis, Glc-1P => dTDP-L-Rha (module M00793, complete in this genome)]
1) D-Glucose 1-phosphate => dTDP-glucose. dTTP + D-Glucose 1-phosphate <=> Diphosphate + dTDP-glucose (R02328, EC 2.7.7.24). Catalysed by glucose-1-phosphate thymidylyltransferase: AMIS_24350, AMIS_50710.
2) dTDP-glucose => dTDP-4-oxo-6-deoxy-D-glucose. dTDP-glucose <=> dTDP-4-oxo-6-deoxy-D-glucose + H2O (R06513, EC 4.2.1.46). Catalysed by dTDP-glucose 4,6-dehydratase: AMIS_24340, AMIS_50700.
3) dTDP-4-oxo-6-deoxy-D-glucose <=> dTDP-4-dehydro-beta-L-rhamnose (R06514, EC 5.1.3.13). Catalysed by dTDP-4-dehydrorhamnose 3,5-epimerase: AMIS_24360.
4) dTDP-4-dehydro-beta-L-rhamnose => dTDP-L-rhamnose. dTDP-L-rhamnose + NADP+ <=> dTDP-4-dehydro-beta-L-rhamnose + NADPH + H+ (R02777, EC 1.1.1.133). Catalysed by dTDP-4-dehydrorhamnose reductase: AMIS_24330, AMIS_41220.

[dTDP-D-desosamine biosynthesis (module M00797, partly present)]
1) dTDP-4-oxo-6-deoxy-D-glucose => dTDP-4-amino-4,6-dideoxy-D-glucose. Reaction R02773. No gene is listed for this step.
2) dTDP-4-amino-4,6-dideoxy-D-glucose => dTDP-3-oxo-4,6-dideoxy-D-glucose. Reaction R08583. No gene is listed for this step.
3) dTDP-3-oxo-4,6-dideoxy-D-glucose => dTDP-3-amino-3,4,6-trideoxy-D-glucose. dTDP-3-oxo-4,6-dideoxy-D-glucose + L-Glutamate <=> dTDP-3-amino-3,4,6-trideoxy-D-glucose + 2-Oxoglutarate (R06426, EC 2.6.1.106). Catalysed by dTDP-3-amino-2,3,6-trideoxy-4-keto-D-glucose/dTDP-3-amino-3,4,6-trideoxy-alpha-D-glucose/dTDP-2,6-dideoxy-D-kanosamine transaminase: AMIS_50590, AMIS_56730.
4) dTDP-3-amino-3,4,6-trideoxy-D-glucose => dTDP-D-desosamine. dTDP-3-amino-3,4,6-trideoxy-D-glucose + 2 S-Adenosyl-L-methionine <=> dTDP-D-desosamine + 2 S-Adenosyl-L-homocysteine (R06427, EC 2.1.1.234). Catalysed by dTDP-3-amino-2,3,6-trideoxy-4-keto-D-glucose/dTDP-3-amino-3,4,6-trideoxy-alpha-D-glucopyranose N,N-dimethyltransferase: AMIS_50600.

[Further reactions]
* dTDP-3-methyl-4-oxo-2,6-dideoxy-D-glucose <=> dTDP-3-methyl-4-oxo-2,6-dideoxy-L-allose (R08934, EC 5.1.3.-). Catalysed by 5-epimerase: AMIS_50610.
* dTDP-4-oxo-2,6-dideoxy-D-allose <=> dTDP-4-oxo-2,6-dideoxy-L-mannose (R06433, EC 5.1.3.-). Catalysed by 5-epimerase: AMIS_50610.
* dTDP-3-oxo-2,6-dideoxy-D-glucose <=> dTDP-2,6-dideoxy-D-kanosamine (R08928). Catalysed by dTDP-3-amino-2,3,6-trideoxy-4-keto-D-glucose/dTDP-3-amino-3,4,6-trideoxy-alpha-D-glucose/dTDP-2,6-dideoxy-D-kanosamine transaminase: AMIS_50590, AMIS_56730.

[Other genes on the map]
* AMIS_32170: putative NAD-dependent epimerase/dehydratase [K20432; EC 4.2.1.-]

[Modules complete in this genome]
* dTDP-L-Rha biosynthesis, Glc-1P => dTDP-L-Rha (M00793)
* dTDP-L-megosamine biosynthesis (M00800)
